Other glycan degradation - Kitasatospora albolonga
KEGG pathway kab00511
Organism: Kitasatospora albolonga (Prokaryotes > Bacteria > Actinomycetota > Kitasatospora)
The steps and any description are KEGG's general ones. This genome's genes are matched to them by orthology.
Class: Metabolism > Glycan biosynthesis and metabolism

## Genes
B7C62_10690: beta-N-acetylhexosaminidase [K12373; EC 3.2.1.52]
B7C62_11485: beta-N-acetylhexosaminidase [K12373; EC 3.2.1.52]
B7C62_22900: beta-N-acetylglucosaminidase [K12373; EC 3.2.1.52]
B7C62_30015: alpha-L-fucosidase [K01206; EC 3.2.1.51]
B7C62_00265: glycosyl hydrolase [K01201; EC 3.2.1.45]
